Phenylalanine metabolism - Caldicellulosiruptor kronotskyensis
KEGG pathway ckn00360
Organism: Caldicellulosiruptor kronotskyensis (Prokaryotes > Bacteria > other Bacillota > Caldicellulosiruptor)
Projected from a reference pathway through KEGG orthologs, so not all of it need apply to this organism.
Class: Metabolism > Amino acid metabolism

Reactions:
- Phenylacetic acid => Phenylacetyl-CoA. ATP + Phenylacetic acid + CoA <=> AMP + Diphosphate + Phenylacetyl-CoA (R02539, EC 6.2.1.30). Catalysed by phenylacetate-CoA ligase: Calkro_1671, Calkro_1203, Calkro_1206.
- Phenylpyruvate <=> L-Phenylalanine. L-Phenylalanine + 2-Oxoglutarate <=> Phenylpyruvate + L-Glutamate (R00694, EC 2.6.1.1, 2.6.1.9). Catalysed by aspartate aminotransferase: Calkro_1569; histidinol-phosphate aminotransferase: Calkro_1807, Calkro_1233.
